Organism: Macrostomum lignano. Proteins placed by automatic annotation (unreviewed entries).

Other members. Genes: A0A1I8F3R0, A0A1I8GRT9, A0A1I8HBA6, A0A1I8IGW6, A0A1I8IL41, A0A1I8ISL9, BOX15_Mlig033139g2 (A0A267DYJ0), BOX15_Mlig033139g1 (A0A267E4S1), BOX15_Mlig015483g2 (A0A267EMK8), BOX15_Mlig015483g1 (A0A267GWB8)

Pathway: 3',5'-cyclic AMP degradation (purine metabolism) in Macrostomum lignano.
